AGORA2 Pseudomonas aeruginosa PA7: Phenylpropanoid biosynthesis
Organism: Pseudomonas aeruginosa PA7
4 reactions and 2 genes.
Reactions are grouped by the subsystem they have in other AGORA2 strains.

1. Coniferyl aldehyde:NADP oxidoreductase (CALDHOR)
   Coniferaldehyde + Water + Nicotinamide adenine dinucleotide phosphate <=> Ferulate + 2 proton + Nicotinamide adenine dinucleotide phosphate - reduced  (cytoplasm)
   Genes: PSPA7_RS25350 or hemA

2. Coniferyl aldehyde:NAD oxidoreductase (CALDOR)
   Coniferaldehyde + Water + Nicotinamide adenine dinucleotide <=> Ferulate + 2 proton + Nicotinamide adenine dinucleotide - reduced  (cytoplasm)
   Genes: hemA or PSPA7_RS25350

3. sinapoyl aldehyde:NADP oxidoreductase (SALDOR)
   Water + Nicotinamide adenine dinucleotide phosphate + Sinapaldehyde <=> 2 proton + Nicotinamide adenine dinucleotide phosphate - reduced + Sinapate  (cytoplasm)
   Genes: PSPA7_RS25350 or hemA

4. sinapoyl aldehyde:NAD oxidoreductase (SPLALDOR)
   Water + Nicotinamide adenine dinucleotide + Sinapaldehyde <=> 2 proton + Nicotinamide adenine dinucleotide - reduced + Sinapate  (cytoplasm)
   Genes: hemA or PSPA7_RS25350